A KEGG organism pathway
Organism: Kroppenstedtia eburnea (Prokaryotes > Bacteria > Bacilli > Kroppenstedtia)
The steps and any description are KEGG's general ones. This genome's genes are matched to them by orthology.

## Genes
  GXN75_00505: 16S ribosomal RNA [K01977]
  GXN75_01530: 16S ribosomal RNA [K01977]
  GXN75_02400: 16S ribosomal RNA [K01977]
  GXN75_15050: 16S ribosomal RNA [K01977]
  GXN75_01545: 23S ribosomal RNA [K01980]
  GXN75_02415: 23S ribosomal RNA [K01980]
  rrf (GXN75_00515): 5S ribosomal RNA [K01985]
  rrf (GXN75_02420): 5S ribosomal RNA [K01985]
  rrf (GXN75_16150): 5S ribosomal RNA [K01985]
  rpsA (GXN75_08525): 30S ribosomal protein S1 [K02945]
  rpsB (GXN75_09685): 30S ribosomal protein S2 [K02967]
  rpsC (GXN75_01325): 30S ribosomal protein S3 [K02982]
  rpsD (GXN75_14265): 30S ribosomal protein S4 [K02986]
  rpsE (GXN75_01380): 30S ribosomal protein S5 [K02988]
  GXN75_17280: 30S ribosomal protein S6 [K02990]
  rpsG (GXN75_01255): 30S ribosomal protein S7 [K02992]
  rpsH (GXN75_01365): 30S ribosomal protein S8 [K02994]
  rpsI (GXN75_01470): 30S ribosomal protein S9 [K02996]
  rpsJ (GXN75_01290): 30S ribosomal protein S10 [K02946]
  rpsK (GXN75_01430): 30S ribosomal protein S11 [K02948]
  rpsL (GXN75_01250): 30S ribosomal protein S12 [K02950]
  rpsM (GXN75_01425): 30S ribosomal protein S13 [K02952]
  GXN75_01360: type Z 30S ribosomal protein S14 [K02954]
  rpsO (GXN75_09590): 30S ribosomal protein S15 [K02956]
  rpsP (GXN75_10490): 30S ribosomal protein S16 [K02959]
  rpsQ (GXN75_01340): 30S ribosomal protein S17 [K02961]
  rpsR (GXN75_17270): 30S ribosomal protein S18 [K02963]
  rpsS (GXN75_01315): 30S ribosomal protein S19 [K02965]
  rpsT (GXN75_12545): 30S ribosomal protein S20 [K02968]
  GXN75_12425: 30S ribosomal protein S21 [K02970]
  GXN75_01410: RNA-binding protein [K02875]
  rplA (GXN75_01215): 50S ribosomal protein L1 [K02863]
  rplB (GXN75_01310): 50S ribosomal protein L2 [K02886]
  rplC (GXN75_01295): 50S ribosomal protein L3 [K02906]
  rplD (GXN75_01300): 50S ribosomal protein L4 [K02926]
  rplE (GXN75_01355): 50S ribosomal protein L5 [K02931]
  rplF (GXN75_01370): 50S ribosomal protein L6 [K02933]
  GXN75_01245: 50S ribosomal protein L7ae-like protein [K07590]
  rplI (GXN75_17250): 50S ribosomal protein L9 [K02939]
  GXN75_01220: 50S ribosomal protein L10 [K02864]
  rplK (GXN75_01210): 50S ribosomal protein L11 [K02867]
  rplL (GXN75_01225): 50S ribosomal protein L7/L12 [K02935]
  rplM (GXN75_01465): 50S ribosomal protein L13 [K02871]
  rplN (GXN75_01345): 50S ribosomal protein L14 [K02874]
  rplO (GXN75_01390): 50S ribosomal protein L15 [K02876]
  rplP (GXN75_01330): 50S ribosomal protein L16 [K02878]
  rplQ (GXN75_01440): 50S ribosomal protein L17 [K02879]
  rplR (GXN75_01375): 50S ribosomal protein L18 [K02881]
  rplS (GXN75_10470): 50S ribosomal protein L19 [K02884]
  rplT (GXN75_06510): 50S ribosomal protein L20 [K02887]
  rplU (GXN75_07280): 50S ribosomal protein L21 [K02888]
  rplV (GXN75_01320): 50S ribosomal protein L22 [K02890]
  rplW (GXN75_01305): 50S ribosomal protein L23 [K02892]
  rplX (GXN75_01350): 50S ribosomal protein L24 [K02895]
  GXN75_00665: 50S ribosomal protein L25/general stress protein Ctc [K02897]
  rpmA (GXN75_07290): 50S ribosomal protein L27 [K02899]
  GXN75_10670: 50S ribosomal protein L28 [K02902]
  rpmC (GXN75_01335): 50S ribosomal protein L29 [K02904]
  rpmD (GXN75_01385): 50S ribosomal protein L30 [K02907]
  rpmE (GXN75_16965): 50S ribosomal protein L31 [K02909]
  rpmF (GXN75_10595): 50S ribosomal protein L32 [K02911]
  rpmG (GXN75_01195): 50S ribosomal protein L33 [K02913]
  rpmH (GXN75_17385): 50S ribosomal protein L34 [K02914]
  rpmI (GXN75_06505): 50S ribosomal protein L35 [K02916]
  rpmJ (GXN75_01420): 50S ribosomal protein L36 [K02919]

The pathway described above: Ribosome - Kroppenstedtia eburnea
KEGG pathway keb03010
Class: Genetic Information Processing > Translation
